EMBL GEMs Caballeronia glathei DSM 50014: Purine and Pyrimidine Biosynthesis
Organism: Caballeronia glathei DSM 50014
23 reactions and 24 genes.
The model file names no subsystems; reactions are grouped by the subsystem or pathway that their identifiers have in BiGG, VMH, KEGG or MetaCyc, so a group may be only a fragment of its pathway.

reaction | equation | compartment | EC | gene rule | PMID
Adenylosuccinate synthase | L-Aspartate + GTP + IMP => N6-(1,2-Dicarboxyethyl)-AMP + GDP + 2 H+ + Phosphate | cytosol | 6.3.4.4 | WP_035930447.1 | -
Adenylsuccinate lyase | N6-(1,2-Dicarboxyethyl)-AMP <=> AMP + Fumarate | cytosol | 4.3.2.2 | WP_035927678.1 | -
Adenylosuccinate lyase | (S)-2-[5-Amino-1-(5-phospho-D-ribosyl)imidazole-4-carboxamido]succinate <=> 5-Amino-1-(5-Phospho-D-ribosyl)imidazole-4-carboxamide + Fumarate | cytosol | 4.3.2.2 | WP_035927678.1 | -
Phosphoribosylaminoimidazolecarboxamide formyltransferase | 10-Formyltetrahydrofolate + 5-Amino-1-(5-Phospho-D-ribosyl)imidazole-4-carboxamide <=> 5-Formamido-1-(5-phospho-D-ribosyl)imidazole-4-carboxamide + 5,6,7,8-Tetrahydrofolate | cytosol | 2.1.2.3 | WP_035941168.1 | -
IMP cyclohydrolase | H2O + IMP <=> 5-Formamido-1-(5-phospho-D-ribosyl)imidazole-4-carboxamide | cytosol | 3.5.4.10 | WP_035941168.1 | -
Phosphoribosylglycinamide formyltransferase | 10-Formyltetrahydrofolate + N1-(5-Phospho-D-ribosyl)glycinamide <=> N2-Formyl-N1-(5-phospho-D-ribosyl)glycinamide + H+ + 5,6,7,8-Tetrahydrofolate | cytosol | 2.1.2.2 | WP_035926498.1 or WP_051672744.1 | -
Phosphoribosylformylglycinamidine synthase | ATP + N2-Formyl-N1-(5-phospho-D-ribosyl)glycinamide + L-Glutamine + H2O => ADP + 2-(Formamido)-N1-(5-phospho-D-ribosyl)acetamidine + L-Glutamate + H+ + Phosphate | cytosol | 6.3.5.3 | WP_035933380.1 | -
Phosphoribosylaminoimidazole synthase | ATP + 2-(Formamido)-N1-(5-phospho-D-ribosyl)acetamidine => ADP + 5-amino-1-(5-phospho-D-ribosyl)imidazole + 2 H+ + Phosphate | cytosol | 6.3.3.1 | WP_035941065.1 | -
Aspartate carbamoyltransferase | L-Aspartate + Carbamoyl phosphate => N-Carbamoyl-L-aspartate + H+ + Phosphate | cytosol | 2.1.3.2 | WP_035929692.1 or WP_035942408.1 | -
Dihydroorotase | (S)-Dihydroorotate + H2O <=> N-Carbamoyl-L-aspartate + H+ | cytosol | 3.5.2.3 | WP_035929692.1 or WP_035941191.1 or WP_035942407.1 | -
CTP synthase (glutamine) | ATP + L-Glutamine + H2O + UTP => ADP + CTP + L-Glutamate + 2 H+ + Phosphate | cytosol | 6.3.4.2 | WP_035937955.1 | -
Dihydoorotic acid dehydrogenase (quinone8) | (S)-Dihydroorotate + Ubiquinone-8 => Orotate + Ubiquinol-8 | cytosol | - | WP_035930556.1 | -
Orotate phosphoribosyltransferase | Orotidine 5'-phosphate + Diphosphate <=> Orotate + 5-Phospho-alpha-D-ribose 1-diphosphate | cytosol | 2.4.2.10 | WP_035924861.1 | -
Glutamine phosphoribosyldiphosphate amidotransferase | L-Glutamine + H2O + 5-Phospho-alpha-D-ribose 1-diphosphate => L-Glutamate + Diphosphate + 5-Phospho-beta-D-ribosylamine | cytosol | 2.4.2.14 | WP_035927339.1 | -
Phosphoribosylglycinamide synthase | ATP + Glycine + 5-Phospho-beta-D-ribosylamine <=> ADP + N1-(5-Phospho-D-ribosyl)glycinamide + H+ + Phosphate | cytosol | 6.3.4.13 | WP_035939904.1 | -
GAR transformylase-T | ATP + Formate + N1-(5-Phospho-D-ribosyl)glycinamide => ADP + N2-Formyl-N1-(5-phospho-D-ribosyl)glycinamide + H+ + Phosphate | cytosol | 2.1.2.- | WP_035939930.1 | -
Dihydroorotic acid (menaquinone-8) | (S)-Dihydroorotate + Menaquinone 8 => Menaquinol 8 + Orotate | cytosol | - | WP_035930556.1 | -
Dihydoorotic acid dehydrogenase  irreversible | (S)-Dihydroorotate + O2 => Hydrogen peroxide + Orotate | cytosol | 1.3.99.11 | WP_035930556.1 | -
IMP dehydrogenase | H2O + IMP + Nicotinamide adenine dinucleotide => H+ + Nicotinamide adenine dinucleotide - reduced + Xanthosine 5'-phosphate | cytosol | 1.1.1.205 | WP_035938143.1 or WP_051672758.1 or WP_081868337.1 | -
GMP synthase | ATP + Ammonium + Xanthosine 5'-phosphate => AMP + GMP + 2 H+ + Diphosphate | cytosol | 6.3.5.2 | WP_035933837.1 | -
GMP synthase | ATP + L-Glutamine + H2O + Xanthosine 5'-phosphate => AMP + L-Glutamate + GMP + 2 H+ + Diphosphate | cytosol | 6.3.5.2 | WP_035933837.1 or WP_035938148.1 | -
Orotidine-5'-phosphate decarboxylase | H+ + Orotidine 5'-phosphate => CO2 + UMP | cytosol | 4.1.1.23 | WP_035927602.1 | -
Phosphoribosylaminoimidazolesuccinocarboxamide synthase | 5-amino-1-(5-phospho-D-ribosyl)imidazole-4-carboxylate + L-Aspartate + ATP => (S)-2-[5-Amino-1-(5-phospho-D-ribosyl)imidazole-4-carboxamido]succinate + ADP + H+ + Phosphate | cytosol | 6.3.2.6 | WP_035940368.1 | -